Protein translocation > nucleus > nucleocytoplasmic transport > cargo receptor activities > transport karyopherin (PLANTKAP)
Carpinus fangiana, MapMan bin assignment (PLAZA 5.0)

Identifier: 23.5.1.2.16
Parent bin: Protein translocation > nucleus > nucleocytoplasmic transport > cargo receptor activities

Genes assigned to this bin (1):
- Cfa015712
